Response to heavy metals

Organism: Oryza longistaminata
Source: Plant Reactome R-OLO-9618278; GO: response to abiotic stimulus (GO:0009628)

Inferred computationally, by protein orthology, from the curated rice pathway; names of forms and residue numbers follow that pathway's proteins.

Part of: Responses to stimuli: abiotic stimuli and stresses
Sub-pathways:
- Arsenic uptake and detoxification
- Response to Aluminum stress

Genes (sub-pathways included) (16): KN538682.1_FG197, KN538722.1_FG031, KN538726.1_FG014, KN538736.1_FG014, KN538781.1_FG014, KN538795.1_FG041, KN538837.1_FG039, KN538900.1_FG018, KN539026.1_FG002, KN539194.1_FG002, KN539373.1_FG001, KN539928.1_FG002, KN539934.1_FG002, KN540771.1_FG002, KN540828.1_FG001, KN542282.1_FG001